MapMan bin: DNA damage response > photoreactivation > 6-4-type photolyase (UVR3)
Species: Brassica napus
Database: MapMan bin assignment (PLAZA 5.0)
Identifier: 14.9.1
Parent bin: DNA damage response > photoreactivation

Genes assigned to this bin (2):
- A01p38460
- C01p48790
